Tricarboxylic acid cycle in Chloropsis cyanopogon

Class: Carbohydrate metabolism. Proteins placed by automatic annotation (unreviewed entries).

Sub-pathway: isocitrate from oxaloacetate
Step 1 of 2: citrate synthase (unknown stereospecificity) (EC 2.3.3.16); citrate (Si)-synthase (EC 2.3.3.1). Genes: Cs (CHLCYA_R09179, A0A852BHV2)
  oxaloacetate + acetyl-CoA + H2O = citrate + CoA + H(+) [RHEA:16845]
Step 2 of 2: aconitate hydratase (EC 4.2.1.3). Genes: Aco2 (CHLCYA_R09660, A0A852AZB1)
  citrate = D-threo-isocitrate [RHEA:10336]

Sub-pathway: succinate from succinyl-CoA (ligase route)
Step 1 of 1: succinate--CoA ligase (GDP-forming) (EC 6.2.1.4). Genes: Suclg2 (CHLCYA_R12039, A0A852B773)
  GTP + succinate + CoA = succinyl-CoA + GDP + phosphate [RHEA:22120]

Sub-pathway: fumarate from succinate (eukaryal route)
Step 1 of 1: succinate dehydrogenase (EC 1.3.5.1). Genes: Sdhb (CHLCYA_R00522, A0A852BJ93)
  a quinone + succinate = fumarate + a quinol [RHEA:40523]

Sub-pathway: (S)-malate from fumarate
Step 1 of 1: fumarate hydratase (EC 4.2.1.2). Genes: Fh (CHLCYA_R09986, A0A852B2E7)
  (S)-malate = fumarate + H2O [RHEA:12460]
